A KEGG organism pathway
Organism: Mus musculus (house mouse) (Eukaryotes > Animals > Mammals > Rodents)

[Interactions and regulation]
Cd80/Cd86 activates Cd28.
Fasl activates Fas.
Cd40lg activates Cd40.

[Genes]
H2-Ea (100504404): histocompatibility 2, class II antigen E alpha [K06752]
H2-T27 (100529082): predicted gene 11127 precursor [K06751]
H2-Q6 (110557): histocompatibility 2, Q region locus 6 isoform a precursor [K06751]
H2-Q9 (110558): H-2 class I histocompatibility antigen, Q9 alpha chain isoform 1 precursor [K06751]
H2-M10.3 (110696): histocompatibility 2, M region locus 10.3 precursor [K06751]
Cd28 (12487): T-cell-specific surface glycoprotein CD28 precursor [K06470]
Cd80 (12519): T-lymphocyte activation antigen CD80 precursor [K05412]
Cd86 (12524): T-lymphocyte activation antigen CD86 precursor [K05413]
Fas (14102): tumor necrosis factor receptor superfamily member 6 isoform 1 precursor [K04390]
Fasl (14103): tumor necrosis factor ligand superfamily member 6 isoform 1 [K04389]
Gzmb (14939): granzyme B(G,H) preproprotein [K01353; EC 3.4.21.79]
H2-Aa (14960): histocompatibility 2, class II antigen A, alpha precursor [K06752]
H2-Ab1 (14961): histocompatibility 2, class II antigen A, beta 1 precursor [K06752]
H2-T13 (14963): histocompatibility 2, blastocyst [K06751]
H2-D1 (14964): H-2 class I histocompatibility antigen, D-B alpha chain precursor [K06751]
H2-Eb1 (14969): H-2 class II histocompatibility antigen, I-E beta chain precursor [K06752]
H2-K1 (14972): H-2 class I histocompatibility antigen, K-W28 alpha chain isoform 1 precursor [K06751]
H2-M10.1 (14985): histocompatibility 2, M region locus 10.1 isoform 2 precursor [K06751]
H2-M2 (14990): histocompatibility 2, M region locus 2 precursor [K06751]
H2-M3 (14991): histocompatibility 2, M region locus 3 precursor [K06751]
H2-M9 (14997): histocompatibility 2, M region locus 9 isoform 1 precursor [K06751]
H2-DMa (14998): class II histocompatibility antigen, M alpha chain precursor [K06752]
H2-DMb1 (14999): class II histocompatibility antigen, M beta 1 chain precursor [K06752]
H2-DMb2 (15000): histocompatibility 2, class II, locus Mb2 precursor [K06752]
H2-Oa (15001): histocompatibility 2, O region alpha locus precursor [K06752]
H2-Ob (15002): histocompatibility 2, O region beta locus precursor [K06752]
H2-Q1 (15006): histocompatibility 2, Q region locus 1 isoform 2 precursor [K06751]
H2-Q10 (15007): H-2 class I histocompatibility antigen, Q10 alpha chain precursor [K06751]
H2-Q2 (15013): histocompatibility 2, Q region locus 2 isoform 2 precursor [K06751]
H2-Q4 (15015): histocompatibility 2, Q region locus 4 precursor [K06751]
H2-Q7 (15018): H-2 class I histocompatibility antigen, Q7 alpha chain isoform 1 precursor [K06751]
H2-T10 (15024): histocompatibility 2, T region locus 10 [K06751]
H2-T22 (15039): histocompatibility 2, T region locus 22 isoform 2 precursor [K06751]
H2-T23 (15040): H-2 class I histocompatibility antigen, D-37 alpha chain precursor [K06751]
H2-T24 (15042): histocompatibility 2, T region locus 24 precursor [K06751]
H2-T3 (15043): H-2 class I histocompatibility antigen, TLA(B) alpha chain precursor [K06751]
Ifng (15978): interferon gamma precursor [K04687]
Il10 (16153): interleukin-10 precursor [K05443]
Il12a (16159): interleukin-12 subunit alpha isoform 2 precursor [K05406]
Il12b (16160): interleukin-12 subunit beta precursor [K05425]
Il2 (16183): interleukin-2 precursor [K05429]
Il4 (16189): interleukin-4 precursor [K05430]
Il5 (16191): interleukin-5 precursor [K05428]
Prf1 (18646): perforin-1 precursor [K07818]
Tnf (21926): tumor necrosis factor isoform 1 [K03156]
Cd40 (21939): tumor necrosis factor receptor superfamily member 5 isoform 1 precursor [K03160]
Cd40lg (21947): CD40 ligand [K03161]
H2-M10.4 (224753): histocompatibility 2, M region locus 10.4 precursor [K06751]
H2-M11 (224754): histocompatibility 2, M region locus 11 precursor [K06751]
H2-M1 (224756): histocompatibility 2, M region locus 1 precursor [K06751]
H2-M10.5 (224761): histocompatibility 2, M region locus 10.5 precursor [K06751]
H2-M5 (240095): histocompatibility 2, M region locus 5 precursor [K06751]
H2-M10.2 (333715): histocompatibility 2, M region locus 10.2 precursor [K06751]
H2-Eb2 (381091): histocompatibility 2, class II antigen E beta2 [K06752]
H2-M10.6 (399549): histocompatibility 2, M region locus 10.6 precursor [K06751]
H2-T25 (630294): uncharacterized protein LOC630294 precursor [K06751]
H2-T5 (667977): uncharacterized protein LOC667977 precursor [K06751]
H2-Q8 (68395): H-2 class I histocompatibility antigen, Q8 alpha chain isoform a precursor [K06751]
H2-T7 (69717): gene 10499 isoform 1 precursor [K06751]

[Compounds on the reference map, across all species]
Nitric oxide

The pathway described above: Allograft rejection - Mus musculus (house mouse)
KEGG pathway mmu05330
Class: Human Diseases > Immune diseases

Allograft rejection is the consequence of the recipient's alloimmune response to nonself antigens expressed by donor tissues. After transplantation of organ allografts, there are two pathways of antigen presentation. In the direct pathway, recipient T cells react to intact allogeneic MHC molecules expressed on the surface of donor cells. This pathway would activate host CD4 or CD8 T cells. In contrast, donor MHC molecules (and all other proteins) shed from the graft can be taken up by host APCs and presented to recipient T cells in the context of self-MHC molecules - the indirect pathway. Such presentation activates predominantly CD4 T cells. A direct cytotoxic T-cell attack on graft cells can be made only by T cells that recognize the graft MHC molecules directly. Nontheless, T cells with indirect allospecificity can contribute to graft rejection by activating macrophages, which cause tissue injury and fibrosis, and are also likely to be important in the development of an alloantibody response to graft.

[References]
Arakelov A and Lakkis FG. The alloimmune response and effector mechanisms of allograft rejection. Semin Nephrol 20:95-102 (2000)
Le Moine A et al. Multiple pathways to allograft rejection. Transplantation 73:1373-81 (2002)
Trivedi HL. Immunobiology of rejection and adaptation. Transplant Proc 39:647-52 (2007) doi:10.1016/j.transproceed.2007.01.047
Pietra BA. Transplantation immunology 2003: simplified approach. Pediatr Clin North Am 50:1233-59 (2003)
Oka T and Yoshimura N. Immunosuppression in organ transplantation. Jpn J Pharmacol 71:89-100 (1996) PMID:8835634
Sayegh MH. Why do we reject a graft? Role of indirect allorecognition in graft rejection. Kidney Int 56:1967-79 (1999) doi:10.1046/j.1523-1755.1999.00751.x
Benichou G. Direct and indirect antigen recognition: the pathways to allograft immune rejection. Front Biosci 4:D476-80 (1999)
Turvey SE and Wood KJ. Immunobiology of solid organ transplantation. Int Surg 84:279-90 (1999)
Janeway CA et al. Immunobiology 6th edition Garland Science Publishing (2005)
Game DS and Lechler RI. Pathways of allorecognition: implications for transplantation tolerance. Transpl Immunol 10:101-8 (2002) doi:10.1016/S0966-3274(02)00055-2
Lechler RI et al. The complementary roles of deletion and regulation in transplantation tolerance. Nat Rev Immunol 3:147-58 (2003) doi:10.1038/nri1002
